Pyridoxine 5'-phosphate biosynthesis in Scophthalmus maximus

Class: Cofactor biosynthesis. Proteins placed by automatic annotation (unreviewed entries).

Sub-pathway: pyridoxine 5'-phosphate from D-erythrose 4-phosphate
Step 3 of 5: phosphoserine transaminase (EC 2.6.1.52). Genes: SMAX5B_010299 (A0A2U9BTI0)
  4-(phosphooxy)-L-threonine + 2-oxoglutarate = (R)-3-hydroxy-2-oxo-4-phosphooxybutanoate + L-glutamate [RHEA:16573]
  O-phospho-L-serine + 2-oxoglutarate = 3-phosphooxypyruvate + L-glutamate [RHEA:14329]
